Thiamine metabolism in Pediococcus acidilactici ERR2221295
Subsystem of AGORA2 Pediococcus acidilactici ERR2221295, a genome-scale metabolic model of Pediococcus acidilactici ERR2221295, version 2.01. It holds 7 reactions and 9 genes.
Reactions are grouped by the subsystem they have in other AGORA2 strains.

- ATP + L-cysteine + 1-deoxy-D-xylulose 5-phosphate + L-tyrosine => 4-Hydroxy-benzyl alcohol + 4-Methyl-5-(2-phosphoethyl)-thiazole + L-alanine + AMP + CO2 + H2O + H+ + Diphosphate in the cytoplasm. thiazole phosphate synthesis, encoded by (ERR2221295.contigs.RAST.CDS.1390 or ERR2221295.contigs.RAST.CDS.600) and unknown genes.
- 2-Methyl-4-amino-5-hydroxymethylpyrimidine diphosphate + 4-Methyl-5-(2-phosphoethyl)-thiazole + H+ => Diphosphate + Thiamin monophosphate in the cytoplasm. thiamine-phosphate diphosphorylase (EC 2.5.1.3), encoded by ERR2221295.contigs.RAST.CDS.63 or ERR2221295.contigs.RAST.CDS.1538.
- ATP + Thiamin => AMP + H+ + Thiamine diphosphate in the cytoplasm. Thiamin Pyrophosphokinase (Ec 2.7.6.2), encoded by ERR2221295.contigs.RAST.CDS.1736.
- H2O + Thiamin => 4-Amino-5-hydroxymethyl-2-methylpyrimidine + 4-Methyl-5-(2-hydroxyethyl)-thiazole + H+ in the cytoplasm. thiaminase (EC 3.5.99.2), encoded by ERR2221295.contigs.RAST.CDS.62.
- 4-Amino-5-hydroxymethyl-2-methylpyrimidine + ATP => 4-Amino-2-methyl-5-phosphomethylpyrimidine + ADP + H+ in the cytoplasm. hydroxymethylpyrimidine kinase (ATP) (EC 2.7.1.49), encoded by ERR2221295.contigs.RAST.CDS.99 or ERR2221295.contigs.RAST.CDS.64.
- 4-Amino-2-methyl-5-phosphomethylpyrimidine + ATP => 2-Methyl-4-amino-5-hydroxymethylpyrimidine diphosphate + ADP in the cytoplasm. phosphomethylpyrimidine kinase (EC 2.7.4.7), encoded by ERR2221295.contigs.RAST.CDS.99 or ERR2221295.contigs.RAST.CDS.64.
- 4-Methyl-5-(2-hydroxyethyl)-thiazole + ATP => 4-Methyl-5-(2-phosphoethyl)-thiazole + ADP + H+ in the cytoplasm. hydroxyethylthiazole kinase (EC 2.7.1.50), encoded by ERR2221295.contigs.RAST.CDS.65.